Organism: Rattus norvegicus (translated from human by orthology)
Evidence: text mining, prediction, high-throughput screens or automatic expansion of pathway diagrams; not curated as such by hand

Text-mined or predicted regulation:
1. Transcription factors without a cited paper, each regulates transcription of [this gene product]: A0A8I5ZMQ8 [ENCODE-proximal, PAZAR, DoRothEA confidence D]; E2f4, Foxa1, Mitf, Prdm14, Tfap2c [PAZAR, DoRothEA confidence D]

Target: Spmip4
Identifier: Q6AYM0
Protein name: Sperm-associated microtubule inner protein 4